putrescine degradation III in Corynebacterium pseudopelargi
Subsystem of Corynebacterium-Pseudopelargi (paromita98/RECONSTRUCTION-OF-GENOME-SCALE-METABOLIC-MODEL), a genome-scale metabolic model of Corynebacterium pseudopelargi. It holds 41 reactions and 9 genes.

1. 2,5-dioxopentanoate:NADP+ 5-oxidoreductase (rxn00196_c0), EC 1.2.1.26
   H2O + NADP + 2,5-Dioxopentanoate ⇌ 2 H+ + 2-Oxoglutarate + NADPH  (cytosol)
   Genes: NZ_CP033898_1_149869_148412 or NZ_CP033898_1_1668525_1667101 or NZ_CP033898_1_1733882_1732407 or NZ_CP033898_1_1740714_1742144

2. Acetaldehyde:NAD+ oxidoreductase (rxn00506_c0), EC 1.2.1.5
   H2O + NAD + Acetaldehyde → 2 H+ + NADH + Acetate  (cytosol)
   Genes: NZ_CP033898_1_149869_148412 or NZ_CP033898_1_1668525_1667101 or NZ_CP033898_1_1733882_1732407 or NZ_CP033898_1_1740714_1742144

3. 3-aminopropanal:NAD+ oxidoreductase (rxn00653_c0), EC 1.2.1.5
   2 H+ + NADH + beta-Alanine ⇌ H2O + NAD + 3-Aminopropanal  (cytosol)
   Genes: NZ_CP033898_1_149869_148412 or NZ_CP033898_1_1668525_1667101 or NZ_CP033898_1_1733882_1732407 or NZ_CP033898_1_1740714_1742144

4. D-Glyceraldehyde:NAD+ oxidoreductase (rxn01286_c0), EC 1.2.1.3, 1.1.1.70
   H2O + NAD + D-Glyceraldehyde → 2 H+ + NADH + Glycerate  (cytosol)
   Genes: NZ_CP033898_1_149869_148412 or NZ_CP033898_1_1668525_1667101 or NZ_CP033898_1_1733882_1732407 or NZ_CP033898_1_1740714_1742144

5. 4-Aminobutyraldehyde:NAD+ oxidoreductase (rxn01459_c0), EC 1.2.1.3, 1.1.1.70
   H2O + NADP + 4-Aminobutanal → 2 H+ + NADPH + GABA  (cytosol)
   Genes: NZ_CP033898_1_149869_148412 or NZ_CP033898_1_1668525_1667101 or NZ_CP033898_1_1733882_1732407 or NZ_CP033898_1_1740714_1742144

6. Tryptamine:oxygen oxidoreductase(deaminating)(flavin-containing) (rxn01564_c0), EC 1.4.3.4, 1.4.3.9
   H2O + O2 + Tryptamine → H2O2 + NH3 + Indoleacetaldehyde  (cytosol)
   Genes: NZ_CP033898_1_1730893_1732158

7. Indole-3-acetaldehyde:NAD+ oxidoreductase (rxn01937_c0), EC 1.2.1.3, 1.1.1.70
   H2O + NAD + Indoleacetaldehyde ⇌ 2 H+ + NADH + Indoleacetate  (cytosol)
   Genes: NZ_CP033898_1_149869_148412 or NZ_CP033898_1_1668525_1667101 or NZ_CP033898_1_1733882_1732407 or NZ_CP033898_1_1740714_1742144

8. Tyramine:oxygen oxidoreductase(deaminating)(flavin-containing) (rxn01715_c0), EC 1.4.3.4, 1.4.3.9
   H2O + O2 + Tyramine → H2O2 + NH3 + 4-Hydroxyphenylacetaldehyde  (cytosol)
   Genes: NZ_CP033898_1_1730893_1732158

9. Aminoacetone:oxygen oxidoreductase(deaminating)(flavin-containing) (rxn01833_c0), EC 1.4.3.4, 1.4.3.9
   H2O + O2 + Aminoacetone → H2O2 + NH3 + 2-Oxopropanal  (cytosol)
   Genes: NZ_CP033898_1_1730893_1732158

10. 4-[(1R)-2-Amino-1-hydroxyethyl]-1,2-benzenediol:oxygen oxidoreductase(deaminating)(flavin-containing) (rxn01836_c0), EC 1.4.3.4, 1.4.3.9
   H2O + O2 + Arterenol → H2O2 + NH3 + 3,4-Dihydroxymandelaldehyde  (cytosol)
   Genes: NZ_CP033898_1_1730893_1732158

11. 3,4-Dihydroxymandelaldehyde:NAD+ oxidoreductase (rxn03335_c0), EC 1.2.1.5
   H2O + NAD + 3,4-Dihydroxymandelaldehyde ⇌ 2 H+ + NADH + Dihydroxymandelic acid  (cytosol)
   Genes: NZ_CP033898_1_149869_148412 or NZ_CP033898_1_1668525_1667101 or NZ_CP033898_1_1733882_1732407 or NZ_CP033898_1_1740714_1742144

12. 4-aminobutanal:NAD+ 1-oxidoreductase (rxn01851_c0), EC 1.2.1.3, 1.1.1.70
   H2O + NAD + 4-Aminobutanal → 2 H+ + NADH + GABA  (cytosol)
   Genes: NZ_CP033898_1_149869_148412 or NZ_CP033898_1_1668525_1667101 or NZ_CP033898_1_1733882_1732407 or NZ_CP033898_1_1740714_1742144

13. Phenethylamine:oxygen oxidoreductase (deaminating) (rxn01903_c0), EC 1.4.3.4, 1.4.3.9
   H2O + O2 + Phenethylamine → H2O2 + NH3 + alpha-Tolualdehyde  (cytosol)
   Genes: NZ_CP033898_1_1730893_1732158

14. 5-Hydroxytryptamine:oxygen oxidoreductase(deaminating)(flavin-containing) (rxn02081_c0), EC 1.4.3.4, 1.4.3.9
   H2O + O2 + Serotonin → H2O2 + NH3 + 5-Hydroxyindoleacetaldehyde  (cytosol)
   Genes: NZ_CP033898_1_1730893_1732158

15. 5-Hydroxyindoleacetaldehyde:NAD+ oxidoreductase (rxn03354_c0), EC 1.2.1.3, 1.1.1.70
   H2O + NAD + 5-Hydroxyindoleacetaldehyde ⇌ 2 H+ + NADH + 5-Hydroxyindoleacetate  (cytosol)
   Genes: NZ_CP033898_1_149869_148412 or NZ_CP033898_1_1668525_1667101 or NZ_CP033898_1_1733882_1732407 or NZ_CP033898_1_1740714_1742144

16. 4-[(1R)-1-Hydroxy-2-(methylamino)ethyl]-1,2-benzenediol:oxygen oxidoreductase(deaminating)(flavin-containing) (rxn02087_c0), EC 1.4.3.4, 1.4.3.9
   H2O + O2 + L-Adrenaline → H2O2 + Methanamine + 3,4-Dihydroxymandelaldehyde  (cytosol)
   Genes: NZ_CP033898_1_1730893_1732158

17. 2-Propyn-1-al:NAD+ oxidoreductase (rxn02106_c0), EC 1.2.1.3, 1.1.1.70
   H2O + NAD + 2-Propyn-1-al ⇌ 2 H+ + NADH + Propynoate  (cytosol)
   Genes: NZ_CP033898_1_149869_148412 or NZ_CP033898_1_1668525_1667101 or NZ_CP033898_1_1733882_1732407 or NZ_CP033898_1_1740714_1742144

18. D-Glucuronolactone:NAD+ oxidoreductase (rxn02122_c0), EC 1.2.1.3, 1.1.1.70
   2 H2O + NAD + Glucurone → 3 H+ + NADH + D-Glucarate  (cytosol)
   Genes: NZ_CP033898_1_149869_148412 or NZ_CP033898_1_1668525_1667101 or NZ_CP033898_1_1733882_1732407 or NZ_CP033898_1_1740714_1742144

19. 4-Trimethylammoniobutanal:NAD+ 1-oxidoreductase (rxn02350_c0), EC 1.2.1.47
   H2O + NAD + 4-Trimethylammoniobutanal ⇌ 2 H+ + NADH + gamma-butyrobetaine  (cytosol)
   Genes: NZ_CP033898_1_149884_148424 or NZ_CP033898_1_1668525_1667101 or NZ_CP033898_1_1733825_1732392 or NZ_CP033898_1_1740723_1742165

20. (S)-Methylmalonate semialdehyde:NAD+ oxidoreductase (rxn02729_c0), EC 1.2.1.3, 1.1.1.70
   H2O + NAD + 3-Oxo-2-methylpropanoate ⇌ 2 H+ + NADH + Methylmalonate  (cytosol)
   Genes: NZ_CP033898_1_149869_148412 or NZ_CP033898_1_1668525_1667101 or NZ_CP033898_1_1733882_1732407 or NZ_CP033898_1_1740714_1742144

21. N-Acetylputrescine:oxygen oxidoreductase(deaminating)(flavin-containing) (rxn02826_c0), EC 1.4.3.4, 1.4.3.9
   H2O + O2 + N-Acetylputrescine → H2O2 + NH3 + N4-Acetylaminobutanal  (cytosol)
   Genes: NZ_CP033898_1_1730893_1732158

22. N4-Acetylaminobutanal:NAD+ oxidoreductase (rxn03423_c0), EC 1.2.1.3, 1.1.1.70
   H2O + NAD + N4-Acetylaminobutanal ⇌ 2 H+ + NADH + 4-Acetamidobutanoate  (cytosol)
   Genes: NZ_CP033898_1_149869_148412 or NZ_CP033898_1_1668525_1667101 or NZ_CP033898_1_1733882_1732407 or NZ_CP033898_1_1740714_1742144

23. Imidazole acetaldehyde:NAD+ oxidoreductase (rxn02853_c0), EC 1.2.1.3, 1.1.1.70
   H2O + NAD + Imidazole acetaldehyde ⇌ 2 H+ + NADH + 4-Imidazoleacetate  (cytosol)
   Genes: NZ_CP033898_1_149869_148412 or NZ_CP033898_1_1668525_1667101 or NZ_CP033898_1_1733882_1732407 or NZ_CP033898_1_1740714_1742144

24. 4-(2-Aminoethyl)-1,2-benzenediol:oxygen oxidoreductase(deaminating)(flavin-containing) (rxn02993_c0), EC 1.4.3.4, 1.4.3.9
   H2O + O2 + Dopamine → H2O2 + NH3 + Protocatechuatealdehyde  (cytosol)
   Genes: NZ_CP033898_1_1730893_1732158

25. 3,4-Dihydroxyphenylacetaldehyde:NAD+ oxidoreductase (rxn02364_c0), EC 1.2.1.29
   H2O + NAD + Protocatechuatealdehyde ⇌ 2 H+ + NADH + Homoprotocatechuate  (cytosol)
   Genes: NZ_CP033898_1_149869_148412 or NZ_CP033898_1_1668525_1667101 or NZ_CP033898_1_1733882_1732407 or NZ_CP033898_1_1740702_1742135

26. 3alpha,7alpha-Dihydroxy-5beta-cholestan-26-al:NAD+ oxidoreductase (rxn03106_c0), EC 1.2.1.3, 1.1.1.70
   H2O + NAD + 3alpha,7alpha-Dihydroxy-5beta-cholestan-26-al ⇌ 2 H+ + NADH + 3alpha,7alpha-Dihydroxy-5beta-cholestanate  (cytosol)
   Genes: NZ_CP033898_1_149869_148412 or NZ_CP033898_1_1668525_1667101 or NZ_CP033898_1_1733882_1732407 or NZ_CP033898_1_1740714_1742144

27. N-Methylhistamine:oxygen oxidoreductase (deaminating) (copper-containing) (rxn03195_c0), EC 1.4.3.4, 1.4.3.9
   H2O + O2 + 3-Methylhistamine → H2O2 + NH3 + Methylimidazoleacetaldehyde  (cytosol)
   Genes: NZ_CP033898_1_1730893_1732158

28. 3-Methoxytyramine:oxygen oxidoreductase (deaminating) (copper-containing) (rxn03342_c0), EC 1.4.3.4, 1.4.3.9
   H2O + O2 + 3-Methoxytyramine → H2O2 + NH3 + 3-Methoxy-4-hydroxyphenylacetaldehyde  (cytosol)
   Genes: NZ_CP033898_1_1730893_1732158

29. L-Normetanephrine:oxygen oxidoreductase (deaminating) (copper-containing) (rxn03345_c0), EC 1.4.3.4, 1.4.3.9
   H2O + O2 + L-Normetanephrine → H2O2 + NH3 + 3-Methoxy-4-hydroxyphenylglycolaldehyde  (cytosol)
   Genes: NZ_CP033898_1_1730893_1732158

30. 3-Methoxy-4-hydroxyphenylglycolaldehyde:NAD+ oxidoreductase (rxn03343_c0), EC 1.2.1.5
   H2O + NAD + 3-Methoxy-4-hydroxyphenylglycolaldehyde ⇌ 2 H+ + NADH + Vanillylmandelic acid  (cytosol)
   Genes: NZ_CP033898_1_149869_148412 or NZ_CP033898_1_1668525_1667101 or NZ_CP033898_1_1733882_1732407 or NZ_CP033898_1_1740714_1742144

31. L-Metanephrine:oxygen oxidoreductase (deaminating) (flavin-containing) (rxn03346_c0), EC 1.4.3.4, 1.4.3.9
   H2O + O2 + L-Metanephrine → H2O2 + Methanamine + 3-Methoxy-4-hydroxyphenylglycolaldehyde  (cytosol)
   Genes: NZ_CP033898_1_1730893_1732158

32. 3-Hydroxykynurenamine:oxygen oxidoreductase(deaminating)(flavin-containing) (rxn03358_c0), EC 1.4.3.4, 1.4.3.9
   O2 + 3-Hydroxykynurenamine → H2O2 + NH3 + Quinoline-4,8-diol  (cytosol)
   Genes: NZ_CP033898_1_1730893_1732158

33. 5-Hydroxykynurenamine:oxygen oxidoreductase(deaminating)(flavin-containing) (rxn03359_c0), EC 1.4.3.4, 1.4.3.9
   O2 + 5-Hydroxykynurenamine → H2O2 + NH3 + Quinoline-4,6-diol  (cytosol)
   Genes: NZ_CP033898_1_1730893_1732158

34. Chloroacetaldehyde:NAD+ oxidoreductase (rxn03598_c0), EC 1.2.1.3, 1.1.1.70
   H2O + NAD + 2-Chloroethanal ⇌ 2 H+ + NADH + Chloroacetic acid  (cytosol)
   Genes: NZ_CP033898_1_149869_148412 or NZ_CP033898_1_1668525_1667101 or NZ_CP033898_1_1733882_1732407 or NZ_CP033898_1_1740714_1742144

35. Aldehyde:NAD+ oxidoreductase (rxn04234_c0), EC 1.2.1.3, 1.1.1.70
   H2O + NAD + Perillaldehyde ⇌ 2 H+ + NADH + Perillic acid  (cytosol)
   Genes: NZ_CP033898_1_149869_148412 or NZ_CP033898_1_1668525_1667101 or NZ_CP033898_1_1733882_1732407 or NZ_CP033898_1_1740714_1742144

36. 1-octanal dehydrogenase (NAD+) (rxn09975_c0), EC 1.2.1.3, 1.1.1.70
   H2O + NAD + octanal ⇌ 2 H+ + NADH + octanoate  (cytosol)
   Genes: NZ_CP033898_1_149869_148412 or NZ_CP033898_1_1668525_1667101 or NZ_CP033898_1_1733882_1732407 or NZ_CP033898_1_1740714_1742144

37. fatty aldehyde dehydrogenase (rxn19124_c0), EC 1.2.1.3, 1.1.1.70
   H2O + NAD + 1-Octanal ⇌ 2 H+ + NADH + octanoate  (cytosol)
   Genes: NZ_CP033898_1_149869_148412 or NZ_CP033898_1_1668525_1667101 or NZ_CP033898_1_1733882_1732407 or NZ_CP033898_1_1740714_1742144

38. didemethylcitalopram:oxygen oxidoreductase(deaminating)(flavin-containing) (rxn11875_c0), EC 1.4.3.4, 1.4.3.9
   H2O + O2 + Didemethylcitalopram → H2O2 + NH3 + Citalopram aldehyde  (cytosol)
   Genes: NZ_CP033898_1_1730893_1732158

39. Citalopram:oxygen oxidoreductase(deaminating)(flavin-containing) (rxn12038_c0), EC 1.4.3.4, 1.4.3.9
   H2O + O2 + Citalopram → H2O2 + Citalopram aldehyde + (CH3)2NH  (cytosol)
   Genes: NZ_CP033898_1_1730893_1732158

40. Demethylcitalopram:oxygen oxidoreductase(deaminating)(flavin-containing) (rxn12039_c0), EC 1.4.3.4, 1.4.3.9
   H2O + O2 + Demethylcitalopram → H2O2 + Methanamine + Citalopram aldehyde  (cytosol)
   Genes: NZ_CP033898_1_1730893_1732158

41. 3-Butyn-1-al:NAD+ oxidoreductase (rxn33160_c0), EC 1.2.1.3, 1.1.1.70
   H2O + NAD + 3-Butyn-1-al ⇌ 2 H+ + NADH + 3-Butynoate  (cytosol)
   Genes: NZ_CP033898_1_149869_148412 or NZ_CP033898_1_1668525_1667101 or NZ_CP033898_1_1733882_1732407 or NZ_CP033898_1_1740714_1742144

Genes: NZ_CP033898_1_149869_148412, NZ_CP033898_1_1668525_1667101, NZ_CP033898_1_1733882_1732407, NZ_CP033898_1_1740714_1742144, NZ_CP033898_1_1730893_1732158, NZ_CP033898_1_149884_148424, NZ_CP033898_1_1733825_1732392, NZ_CP033898_1_1740723_1742165, NZ_CP033898_1_1740702_1742135